Phosphatidylglycerol biosynthesis in Scytalidium lignicola

Class: Phospholipid metabolism. Proteins placed by automatic annotation (unreviewed entries).

Sub-pathway: phosphatidylglycerol from CDP-diacylglycerol
Step 1 of 2: CDP-diacylglycerol--glycerol-3-phosphate 1-phosphatidyltransferase (EC 2.7.8.5). Genes: B7463_g469 (A0A3E2HRA3)
  a CDP-1,2-diacyl-sn-glycerol + sn-glycerol 3-phosphate = a 1,2-diacyl-sn-glycero-3-phospho-(1'-sn-glycero-3'-phosphate) + CMP + H(+) [RHEA:12593]
